Organism: Aegilops umbellulata

Inferred computationally, by protein orthology, from the curated rice pathway; names of forms and residue numbers follow that pathway's proteins.

Steps (the source gives no order; links and order are inferred where one step's product is used by another):

Step 1: expression of ICE1 homolog
Outputs: AeUmb.TA1851.r1.3UG0033390
Compartment: nucleoplasm
Followed by: step 5, step 3, step 2

Step 2: ubiquitinylation of ICE1 mediated by HOS1 homolog
Equation: AeUmb.TA1851.r1.3UG0033390 -> AeUmb.TA1851.r1.3UG0033390
Compartment: nucleoplasm
Catalysed by: AeUmb.TA1851.r1.6UG0010210, ubiquitin protein ligase activity
Followed by: step 5, step 3

Step 3: expression of MYB15 homolog
Outputs: Homologues of MYB15 homolog
Compartment: nucleoplasm
Inhibited by: AeUmb.TA1851.r1.3UG0033390
Where:
  Homologues of MYB15 homolog = any of AeUmb.TA1851.r1.4UG0019280, AeUmb.TA1851.r1.4UG0019270, AeUmb.TA1851.r1.4UG0019260
Followed by: step 5

Step 4: expression of ZAT12 homolog
Outputs: Homologues of ZAT12 homolog
Compartment: nucleoplasm
Where:
  Homologues of ZAT12 homolog = any of AeUmb.TA1851.r1.3UG0025030, AeUmb.TA1851.r1.3UG0025000, AeUmb.TA1851.r1.3UG0025020
Followed by: step 5

Step 5: expression of CBF1 homolog
Outputs: CBF1 homolog
Compartment: nucleoplasm
Activated by: AeUmb.TA1851.r1.3UG0033390
Inhibited by: Homologues of MYB15 homolog | Homologues of ZAT12 homolog
Where:
  CBF1 homolog = any of Homologues of CBF1 homolog, Homologues of DREB1C, DREB1G (AeUmb.TA1851.r1.4UG0015990)
  Homologues of CBF1 homolog = any of CBF1 homolog (AeUmb.TA1851.r1.4UG0004040), CBF1 homolog (AeUmb.TA1851.r1.5UG0031660), CBF1 homolog (AeUmb.TA1851.r1.4UG0023380), CBF1 homolog (AeUmb.TA1851.r1.4UG0004050), CBF1 homolog (AeUmb.TA1851.r1.5UG0031720), CBF1 homolog (AeUmb.TA1851.r1.5UG0031550)
  Homologues of DREB1C = any of AeUmb.TA1851.r1.2UG0052150, AeUmb.TA1851.r1.7UG0041660, AeUmb.TA1851.r1.7UG0041650
Followed by: step 8, step 6

Step 6: expression of RAP2-1 homolog
Outputs: AeUmb.TA1851.r1.7UG0034870
Compartment: nucleoplasm
Activated by: CBF1 homolog

Step 7: expression of LOS2 homolog
Outputs: LOS2 homolog
Compartment: nucleoplasm
Where:
  LOS2 homolog = any of Homologues of LOS2 homolog, AeUmb.TA1851.r1.7UG0039830
  Homologues of LOS2 homolog = any of LOS2 homolog (AeUmb.TA1851.r1.5UG0000430), LOS2 homolog (AeUmb.TA1851.r1.5UG0000450)
Followed by: step 8

Step 8: expression of ZAT10 homolog
Outputs: AeUmb.TA1851.r1.5UG0007830
Compartment: nucleoplasm
Inhibited by: CBF1 homolog | LOS2 homolog

Step 9: expression of CTB1
Outputs: AeUmb.TA1851.r1.2UG0031920
Compartment: nucleoplasm

Step 10: expression of HVA1 homolog
Outputs: Homologues of HVA1 homolog
Compartment: vacuolar lumen
Where:
  Homologues of HVA1 homolog = any of HVA1 homolog (AeUmb.TA1851.r1.1UG0023620), HVA1 homolog (AeUmb.TA1851.r1.6UG0042690), HVA1 homolog (AeUmb.TA1851.r1.6UG0042700), HVA1 homolog (AeUmb.TA1851.r1.6UG0042720)

Step 11: expression of FR6
Outputs: AeUmb.TA1851.r1.1UG0016580
Compartment: nucleoplasm

Participating genes (29): AeUmb.TA1851.r1.1UG0016580, AeUmb.TA1851.r1.1UG0023620, AeUmb.TA1851.r1.2UG0031920, AeUmb.TA1851.r1.2UG0052150, AeUmb.TA1851.r1.3UG0025000, AeUmb.TA1851.r1.3UG0025020, AeUmb.TA1851.r1.3UG0025030, AeUmb.TA1851.r1.3UG0033390, AeUmb.TA1851.r1.4UG0004040, AeUmb.TA1851.r1.4UG0004050, AeUmb.TA1851.r1.4UG0015990, AeUmb.TA1851.r1.4UG0019260, AeUmb.TA1851.r1.4UG0019270, AeUmb.TA1851.r1.4UG0019280, AeUmb.TA1851.r1.4UG0023380, AeUmb.TA1851.r1.5UG0000430, AeUmb.TA1851.r1.5UG0000450, AeUmb.TA1851.r1.5UG0007830, AeUmb.TA1851.r1.5UG0031550, AeUmb.TA1851.r1.5UG0031660, AeUmb.TA1851.r1.5UG0031720, AeUmb.TA1851.r1.6UG0010210, AeUmb.TA1851.r1.6UG0042690, AeUmb.TA1851.r1.6UG0042700, AeUmb.TA1851.r1.6UG0042720, AeUmb.TA1851.r1.7UG0034870, AeUmb.TA1851.r1.7UG0039830, AeUmb.TA1851.r1.7UG0041650, AeUmb.TA1851.r1.7UG0041660

Pathway: Response to cold temperature
Plant Reactome R-AUM-8879007; GO: response to cold (GO:0009409)

Parent pathway: Responses to stimuli: abiotic stimuli and stresses